Organism: Flavobacterium seoulense. Proteins placed by automatic annotation (unreviewed entries).

Sub-pathway: D-glyceraldehyde 3-phosphate and glycerone phosphate from D-glucose
Step 2 of 4: glucose-6-phosphate isomerase (EC 5.3.1.9). Genes: pgi (FEM21_17800, A0A066WW46)
  alpha-D-glucose 6-phosphate = beta-D-fructose 6-phosphate [RHEA:11816]
Step 3 of 4: 6-phosphofructokinase (EC 2.7.1.11). Genes: pfkA (FEM21_21450, A0A066WQB8)
  beta-D-fructose 6-phosphate + ATP = beta-D-fructose 1,6-bisphosphate + ADP + H(+) [RHEA:16109]
Step 4 of 4: fructose-bisphosphate aldolase (EC 4.1.2.13). Genes: FEM21_31470 (A0A066WRY5)
  beta-D-fructose 1,6-bisphosphate = D-glyceraldehyde 3-phosphate + dihydroxyacetone phosphate [RHEA:14729]

Sub-pathway: D-glyceraldehyde 3-phosphate from glycerone phosphate
Step 1 of 1: triose-phosphate isomerase (EC 5.3.1.1). Genes: tpiA (FEM21_04480, A0A066WZT7)
  D-glyceraldehyde 3-phosphate = dihydroxyacetone phosphate [RHEA:18585]

Sub-pathway: pyruvate from D-glyceraldehyde 3-phosphate
Step 2 of 5: phosphoglycerate kinase (EC 2.7.2.3). Genes: pgk (FEM21_27440, A0A066WJR1)
  (2R)-3-phosphoglycerate + ATP = (2R)-3-phospho-glyceroyl phosphate + ADP [RHEA:14801]
Step 3 of 5: phosphoglycerate mutase (2,3-diphosphoglycerate-dependent) (EC 5.4.2.11); phosphoglycerate mutase (2,3-diphosphoglycerate-independent) (EC 5.4.2.12). Genes: gpmI (FEM21_24350, A0A066WPI0)
  (2R)-2-phosphoglycerate = (2R)-3-phosphoglycerate [RHEA:15901]
Step 4 of 5: phosphopyruvate hydratase (EC 4.2.1.11). Genes: eno (FEM21_14700, A0A066WS17)
  (2R)-2-phosphoglycerate = phosphoenolpyruvate + H2O [RHEA:10164]
Step 5 of 5: pyruvate kinase (EC 2.7.1.40). Genes: FEM21_17730 (A0A066WMC7)
  pyruvate + ATP = phosphoenolpyruvate + ADP + H(+) [RHEA:18157]

Pathway: glycolysis (carbohydrate degradation) in Flavobacterium seoulense.
